Lipoprotein biosynthesis (signal peptide cleavage) in Cytobacillus depressus

Class: Protein modification. Proteins placed by automatic annotation (unreviewed entries).

Other members. Genes: lspA (F7731_07465, A0A6L3VCY1)
